Organism: Anaerobacillus isosaccharinicus NB2006, genome GCF_001866075.3 (Bacilli); 5 of 9 orthologous groups of one pathway present.

- UbiA, 4-hydroxybenzoate polyprenyltransferase (COG0382; EC 2.5.1.39): AWH56_RS24910 (WP_083388837.1, 287 aa)
- UbiD, 3-polyprenyl-4-hydroxybenzoate decarboxylase catalytic subunit (COG0043; EC 4.1.1.98): AWH56_RS03055 (WP_071318821.1, 611 aa)
- UbiX, 3-polyprenyl-4-hydroxybenzoate decarboxylase partner subunit (COG0163; EC 2.5.1.129): AWH56_RS24905 (WP_182080698.1, 199 aa)
- AarF, Probable protein kinase of UbiI (COG0661): AWH56_RS19915 (WP_071319196.1, 544 aa)
- UbiG, 2-polyprenyl-6-hydroxyphenol methylase (COG2227; EC 2.1.1.222): AWH56_RS00505 (WP_071317413.1, 247 aa), AWH56_RS02290 (WP_071317638.1, 238 aa), AWH56_RS09215 (WP_169824289.1, 205 aa), AWH56_RS11575 (WP_274598848.1, 218 aa), AWH56_RS11610 (WP_238938009.1, 260 aa), AWH56_RS15890 (WP_071316448.1, 196 aa), AWH56_RS18805 (WP_071318868.1, 260 aa), AWH56_RS19775 (WP_071319220.1, 189 aa)
Not found in this genome: UbiC (COG3161), UbiH (COG0654), COQ7 (COG2941), COQ4 (COG5031)

Pathway or system: Ubiquinone biosynthesis.
